Glycolysis in Sphingobium wenxiniae

Class: Carbohydrate degradation. Proteins placed by automatic annotation (unreviewed entries).

Sub-pathway: D-glyceraldehyde 3-phosphate and glycerone phosphate from D-glucose
Step 2 of 4: glucose-6-phosphate isomerase (EC 5.3.1.9). Genes: pgi (ATN00_13130, A0A0S3F095), pgi (IQ35_00145, A0A562KQ42)
  alpha-D-glucose 6-phosphate = beta-D-fructose 6-phosphate [RHEA:11816]

Sub-pathway: D-glyceraldehyde 3-phosphate from glycerone phosphate
Step 1 of 1: triose-phosphate isomerase (EC 5.3.1.1). Genes: tpiA (ATN00_09110, A0A0S3EYG6), tpiA (IQ35_01282, A0A562KI05)
  D-glyceraldehyde 3-phosphate = dihydroxyacetone phosphate [RHEA:18585]

Sub-pathway: pyruvate from D-glyceraldehyde 3-phosphate
Step 2 of 5: phosphoglycerate kinase (EC 2.7.2.3). Genes: pgk (ATN00_16845, A0A0S3F4R5), pgk (IQ35_01226, A0A562KLK8)
  (2R)-3-phosphoglycerate + ATP = (2R)-3-phospho-glyceroyl phosphate + ADP [RHEA:14801]
Step 3 of 5: phosphoglycerate mutase (2,3-diphosphoglycerate-dependent) (EC 5.4.2.11); phosphoglycerate mutase (2,3-diphosphoglycerate-independent) (EC 5.4.2.12). Genes: gpmA (ATN00_10880, A0A0S3F4J4), gpmA (IQ35_00467, A0A562KR98)
  (2R)-2-phosphoglycerate = (2R)-3-phosphoglycerate [RHEA:15901]
Step 4 of 5: phosphopyruvate hydratase (EC 4.2.1.11). Genes: eno (ATN00_16180, A0A0S3F1P2), eno (IQ35_00397, A0A562KR36)
  (2R)-2-phosphoglycerate = phosphoenolpyruvate + H2O [RHEA:10164]
Step 5 of 5: pyruvate kinase (EC 2.7.1.40). Genes: ATN00_18270 (A0A0S3F516), IQ35_01509 (A0A562KJ46)
  pyruvate + ATP = phosphoenolpyruvate + ADP + H(+) [RHEA:18157]

Not placed at a step:
Other members. Genes: ATN00_16840 (A0A0S3F228), IQ35_01225 (A0A562KL99)
